Organism: Aequorivita aquimaris. Proteins placed by automatic annotation (unreviewed entries).

Sub-pathway: thiamine diphosphate from thiamine phosphate
Step 1 of 1: thiamine-phosphate kinase (EC 2.7.4.16). Genes: thiL (LS48_12370, A0A137RFE4)
  thiamine phosphate + ATP = thiamine diphosphate + ADP [RHEA:15913]

Pathway: thiamine diphosphate biosynthesis (cofactor biosynthesis) in Aequorivita aquimaris.
